A KEGG organism pathway
Organism: Lacibacter sediminis (Prokaryotes > Bacteria > Bacteroidota > Lacibacter)
The steps and any description are KEGG's general ones. This genome's genes are matched to them by orthology.

## Reactions
  Catechol => cis,cis-Muconate. Catechol + Oxygen <=> cis,cis-Muconate (R00817, EC 1.13.11.1). Catalysed by catechol 1,2-dioxygenase: H4075_21120.
  Catechol => 2-Hydroxymuconate semialdehyde. Catechol + Oxygen <=> 2-Hydroxymuconate semialdehyde (R00816, EC 1.13.11.2). Catalysed by catechol 2,3-dioxygenase: H4075_09775.
  3-Oxoadipyl-CoA => Succinyl-CoA + Acetyl-CoA. Succinyl-CoA + Acetyl-CoA <=> CoA + 3-Oxoadipyl-CoA (R00829, EC 2.3.1.16). Catalysed by acetyl-CoA acyltransferase: H4075_18315.
  3,4-Dihydroxybenzoate => 3-Carboxy-cis,cis-muconate. 3,4-Dihydroxybenzoate + Oxygen <=> 3-Carboxy-cis,cis-muconate (R01631, EC 1.13.11.3). Catalysed by protocatechuate 3,4-dioxygenase, beta subunit: H4075_12210.
  2-Carboxy-2,5-dihydro-5-oxofuran-2-acetate <=> 2-Oxo-2,3-dihydrofuran-5-acetate. 2-Carboxy-2,5-dihydro-5-oxofuran-2-acetate <=> 2-Oxo-2,3-dihydrofuran-5-acetate + CO2 (R03470, EC 4.1.1.44). Catalysed by 4-carboxymuconolactone decarboxylase: H4075_08575.
  3-Hydroxypimeloyl-CoA => 3-Oxopimeloyl-CoA. 3-Hydroxypimeloyl-CoA + NAD+ <=> 3-Oxopimeloyl-CoA + NADH + H+ (R05305, EC 1.1.1.35). Catalysed by 3-hydroxyacyl-CoA dehydrogenase: H4075_05340.
  3-Oxopimeloyl-CoA => Glutaryl-CoA. 3-Oxopimeloyl-CoA + CoA <=> Glutaryl-CoA + Acetyl-CoA (R05586, EC 2.3.1.16). Catalysed by acetyl-CoA acyltransferase: H4075_18315.
  Glutaryl-CoA => Crotonoyl-CoA. Glutaryl-CoA + Electron-transferring flavoprotein <=> Crotonoyl-CoA + Reduced electron-transferring flavoprotein + CO2 (R02488, EC 1.3.8.6). Catalysed by glutaryl-CoA dehydrogenase: H4075_08195.
  (S)-3-Hydroxybutanoyl-CoA => Acetoacetyl-CoA. (S)-3-Hydroxybutanoyl-CoA + NADP+ <=> Acetoacetyl-CoA + NADPH + H+ (R01976, EC 1.1.1.157). Catalysed by 3-hydroxybutyryl-CoA dehydrogenase: H4075_08145, H4075_17630, H4075_20750.
  Acetoacetyl-CoA => Acetyl-CoA. 2 Acetyl-CoA <=> CoA + Acetoacetyl-CoA (R00238, EC 2.3.1.16, 2.3.1.9). Catalysed by acetyl-CoA C-acetyltransferase: H4075_09330; acetyl-CoA acyltransferase: H4075_18315.
  3-Sulfocatechol => 2-Hydroxymuconate. 3-Sulfocatechol + Oxygen + H2O <=> 2-Hydroxymuconate + Sulfite (R07795, EC 1.13.11.2). Catalysed by catechol 2,3-dioxygenase: H4075_09775.

The pathway described above: Benzoate degradation - Lacibacter sediminis
KEGG pathway lacs00362
Class: Metabolism > Xenobiotics biodegradation and metabolism
